Organism: Donghicola eburneus. Proteins placed by automatic annotation (unreviewed entries).

Sub-pathway: alpha-ribazole from 5,6-dimethylbenzimidazole
Step 1 of 2: nicotinate-nucleotide--dimethylbenzimidazole phosphoribosyltransferase (EC 2.4.2.21). Genes: cobT1 (KARMA_1400, A0A1M4MZN4)
  5,6-dimethylbenzimidazole + nicotinate beta-D-ribonucleotide = alpha-ribazole 5'-phosphate + nicotinate + H(+) [RHEA:11196]

Pathway: alpha-ribazole biosynthesis (nucleoside biosynthesis) in Donghicola eburneus.
